# Mismatch repair - Candidatus Protochlamydia amoebophila
KEGG pathway pcu03430
Organism: Candidatus Protochlamydia amoebophila (Prokaryotes > Bacteria > Chlamydiota > Protochlamydia)
Genes are placed on KEGG's reference pathway by orthology. The organism may not use every step.
Class: Genetic Information Processing > Replication and repair

Genes
- PC_RS05885: unnamed protein product [K03555]
- PC_RS00685: unnamed protein product [K03572]
- PC_RS00170: unnamed protein product [K03657; EC 5.6.2.4]
- PC_RS07675: unnamed protein product [K03657; EC 5.6.2.4]
- PC_RS02975: unnamed protein product [K03601; EC 3.1.11.6]
- PC_RS02970: unnamed protein product [K03602; EC 3.1.11.6]
- PC_RS01210: unnamed protein product [K07462; EC 3.1.-.-]
- PC_RS05330: unnamed protein product [K03111]
- PC_RS01905: unnamed protein product [K02337; EC 2.7.7.7]
- PC_RS08165: unnamed protein product [K02338; EC 2.7.7.7]
- PC_RS02330: unnamed protein product [K02343; EC 2.7.7.7]
- PC_RS05310: unnamed protein product [K02340; EC 2.7.7.7]
- PC_RS05165: unnamed protein product [K02341; EC 2.7.7.7]
- PC_RS01145: unnamed protein product [K02342; EC 2.7.7.7]
- PC_RS05595: unnamed protein product [K02342; EC 2.7.7.7]
- PC_RS05065: unnamed protein product [K02339; EC 2.7.7.7]
- PC_RS08430: unnamed protein product [K01972; EC 6.5.1.2]
